# Bacterial chemotaxis - Billgrantia antri
KEGG pathway hsv02030
Organism: Billgrantia antri (Prokaryotes > Bacteria > other Gammaproteobacteria > Billgrantia)
Derived from the reference map by orthology, which does not show that the pathway is active here.
Class: Cellular Processes > Cell motility

Interactions and regulation (reference wiring, genes placed by orthology)
- cheA activates cheY and HNO53_12495 [cheB] by phosphorylation.
- HNO53_12495 [cheB] activates and inhibits HNO53_01955 [mcp] group (HNO53_01955 [mcp], HNO53_03380 [mcp], HNO53_04065 [mcp], HNO53_08740 [mcp], HNO53_10510 [mcp], HNO53_12625 [mcp], HNO53_13980 [mcp], HNO53_16370 [mcp], HNO53_17240 [mcp], HNO53_20440 [mcp], HNO53_06005 [tsr], HNO53_08070 [tsr], HNO53_08940 [tsr], HNO53_12490 [tsr], HNO53_12515 [tsr], HNO53_16805 [tsr]) and HNO53_12505 [aer]/HNO53_12510 [aer] by demethylation.
- HNO53_12505 [aer]/HNO53_12510 [aer] activates the complex of cheW + cheA.
- HNO53_01955 [mcp] group activates the complex of cheW + cheA.
- cheY acts indirectly on the complex of fliN + fliM + fliG.
- The complex of fliN + fliM + fliG acts indirectly on the complex of motA/HNO53_12435 [motA] + HNO53_12430 [motB]/HNO53_12630 [motB].
- HNO53_12500 [cheR] activates and inhibits HNO53_01955 [mcp] group and HNO53_12505 [aer]/HNO53_12510 [aer] by methylation.
- cheZ inhibits cheY by dephosphorylation.
- fliN inhibits cheY by dephosphorylation.
- Maltose activates malE.
- D-Ribose activates HNO53_06310 [rbsB].
- Serine activates HNO53_06005 [tsr] group (HNO53_06005 [tsr], HNO53_08070 [tsr], HNO53_08940 [tsr], HNO53_12490 [tsr], HNO53_12515 [tsr], HNO53_16805 [tsr]).
- HNO53_06005 [tsr] group activates the complex of cheW + cheA.

Genes
- HNO53_01955: HAMP domain-containing protein [K03406]
- HNO53_03380: HAMP domain-containing protein [K03406]
- HNO53_04065: HAMP domain-containing protein [K03406]
- HNO53_08740: HAMP domain-containing protein [K03406]
- HNO53_10510: methyl-accepting chemotaxis protein [K03406]
- HNO53_12625: HAMP domain-containing protein [K03406]
- HNO53_13980: methyl-accepting chemotaxis protein [K03406]
- HNO53_16370: HAMP domain-containing protein [K03406]
- HNO53_17240: HAMP domain-containing protein [K03406]
- HNO53_20440: HAMP domain-containing protein [K03406]
- HNO53_06005: HAMP domain-containing protein [K05874]
- HNO53_08070: HAMP domain-containing protein [K05874]
- HNO53_08940: HAMP domain-containing protein [K05874]
- HNO53_12490: HAMP domain-containing protein [K05874]
- HNO53_12515: HAMP domain-containing protein [K05874]
- HNO53_16805: HAMP domain-containing protein [K05874]
- HNO53_12505: PAS domain-containing protein [K03776]
- HNO53_12510: PAS domain S-box protein [K03776]
- malE (HNO53_17805): maltose/maltodextrin ABC transporter substrate-binding protein MalE [K10108]
- HNO53_06310: substrate-binding domain-containing protein [K10439]
- cheA (HNO53_12525): chemotaxis protein CheA [K03407; EC 2.7.13.3]
- cheW (HNO53_12520): chemotaxis protein CheW [K03408]
- cheY (HNO53_12485): chemotaxis protein CheY [K03413]
- cheZ (HNO53_12480): protein phosphatase CheZ [K03414]
- HNO53_12495: chemotaxis response regulator protein-glutamate methylesterase [K03412; EC 3.1.1.61, 3.5.1.44]
- HNO53_12500: chemotaxis protein CheR [K00575; EC 2.1.1.80]
- fliG (HNO53_12655): flagellar motor switch protein FliG [K02410]
- fliM (HNO53_12685): flagellar motor switch protein FliM [K02416]
- fliN (HNO53_12690): flagellar motor switch protein FliN [K02417]
- HNO53_12435: chemotaxis protein MotA [K02556]
- motA (HNO53_12535): flagellar motor stator protein MotA [K02556]
- HNO53_12430: OmpA family protein [K02557]
- HNO53_12630: OmpA family protein [K02557]
